A KEGG organism pathway
Organism: Carassius gibelio (silver crucian carp) (Eukaryotes > Animals > Fishes > Cypriniformes) (part 3 of 4)
Derived from the reference map by orthology, which does not show that the pathway is active here.

[Genes]
- 127980858: U5 spliceosomal RNA [K14279]
- 127980859: U5 spliceosomal RNA [K14279]
- 127980860: U5 spliceosomal RNA [K14279]
- 127980861: U5 spliceosomal RNA [K14279]
- 127980862: U5 spliceosomal RNA [K14279]
- 127980863: U5 spliceosomal RNA [K14279]
- 127980864: U5 spliceosomal RNA [K14279]
- 127980865: U5 spliceosomal RNA [K14279]
- 127980866: U5 spliceosomal RNA [K14279]
- 127980867: U5 spliceosomal RNA [K14279]
- 127980870: U5 spliceosomal RNA [K14279]
- 127980871: U5 spliceosomal RNA [K14279]
- 127980872: U5 spliceosomal RNA [K14279]
- 127980873: U5 spliceosomal RNA [K14279]
- 127980874: U5 spliceosomal RNA [K14279]
- 127980875: U5 spliceosomal RNA [K14279]
- 127980876: U5 spliceosomal RNA [K14279]
- 127980877: U5 spliceosomal RNA [K14279]
- 127980878: U5 spliceosomal RNA [K14279]
- 127980879: U5 spliceosomal RNA [K14279]
- 127980881: U5 spliceosomal RNA [K14279]
- 127980882: U5 spliceosomal RNA [K14279]
- 127980883: U5 spliceosomal RNA [K14279]
- 127980884: U5 spliceosomal RNA [K14279]
- 127980885: U5 spliceosomal RNA [K14279]
- 127980886: U5 spliceosomal RNA [K14279]
- 127980887: U5 spliceosomal RNA [K14279]
- 127980888: U5 spliceosomal RNA [K14279]
- 127980889: U5 spliceosomal RNA [K14279]
- 127980890: U5 spliceosomal RNA [K14279]
- 127980892: U5 spliceosomal RNA [K14279]
- 127980893: U5 spliceosomal RNA [K14279]
- 127980894: U5 spliceosomal RNA [K14279]
- 127980895: U5 spliceosomal RNA [K14279]
- 127980896: U5 spliceosomal RNA [K14279]
- 127980898: U5 spliceosomal RNA [K14279]
- 127980899: U5 spliceosomal RNA [K14279]
- 127980901: U5 spliceosomal RNA [K14279]
- 127980902: U5 spliceosomal RNA [K14279]
- 127980903: U5 spliceosomal RNA [K14279]
- 127980905: U5 spliceosomal RNA [K14279]
- 127980906: U5 spliceosomal RNA [K14279]
- 127980907: U5 spliceosomal RNA [K14279]
- 127980908: U5 spliceosomal RNA [K14279]
- 127980909: U5 spliceosomal RNA [K14279]
- 127980910: U5 spliceosomal RNA [K14279]
- 127980911: U5 spliceosomal RNA [K14279]
- 127980912: U5 spliceosomal RNA [K14279]
- 127980913: U5 spliceosomal RNA [K14279]
- 127980914: U5 spliceosomal RNA [K14279]
- 127980917: U5 spliceosomal RNA [K14279]
- 127980918: U5 spliceosomal RNA [K14279]
- 127980919: U5 spliceosomal RNA [K14279]
- 127980920: U5 spliceosomal RNA [K14279]
- 127980921: U5 spliceosomal RNA [K14279]
- 127980922: U5 spliceosomal RNA [K14279]
- 127980923: U5 spliceosomal RNA [K14279]
- 127980924: U5 spliceosomal RNA [K14279]
- 127980925: U5 spliceosomal RNA [K14279]
- 127980926: U5 spliceosomal RNA [K14279]
- 127980928: U5 spliceosomal RNA [K14279]
- 127980929: U5 spliceosomal RNA [K14279]
- 127980930: U5 spliceosomal RNA [K14279]
- 127980931: U5 spliceosomal RNA [K14279]
- 127980932: U5 spliceosomal RNA [K14279]
- 127980933: U5 spliceosomal RNA [K14279]
- 127980934: U5 spliceosomal RNA [K14279]
- 127980935: U5 spliceosomal RNA [K14279]
- 127980936: U5 spliceosomal RNA [K14279]
- 127980938: U5 spliceosomal RNA [K14279]
- 127980940: U5 spliceosomal RNA [K14279]
- 127980941: U5 spliceosomal RNA [K14279]
- 127980942: U5 spliceosomal RNA [K14279]
- 127980943: U5 spliceosomal RNA [K14279]
- 127980944: U5 spliceosomal RNA [K14279]
- 127980945: U5 spliceosomal RNA [K14279]
- 127980946: U5 spliceosomal RNA [K14279]
- 127980947: U5 spliceosomal RNA [K14279]
- 127980949: U5 spliceosomal RNA [K14279]
- 127980950: U5 spliceosomal RNA [K14279]
- 127980952: U5 spliceosomal RNA [K14279]
- 127980953: U5 spliceosomal RNA [K14279]
- 127980954: U5 spliceosomal RNA [K14279]
- 127980955: U5 spliceosomal RNA [K14279]
- 127980956: U5 spliceosomal RNA [K14279]
- 127980957: U5 spliceosomal RNA [K14279]
- 127980958: U5 spliceosomal RNA [K14279]
- 127980959: U5 spliceosomal RNA [K14279]
- 127980960: U5 spliceosomal RNA [K14279]
- 127980961: U5 spliceosomal RNA [K14279]
- 127980963: U5 spliceosomal RNA [K14279]
- 127980965: U5 spliceosomal RNA [K14279]
- 127980966: U5 spliceosomal RNA [K14279]
- 127980967: U5 spliceosomal RNA [K14279]
- 127980968: U5 spliceosomal RNA [K14279]
- 127980969: U5 spliceosomal RNA [K14279]
- 127980970: U5 spliceosomal RNA [K14279]
- 127980971: U5 spliceosomal RNA [K14279]
- 127980972: U5 spliceosomal RNA [K14279]
- 127980973: U5 spliceosomal RNA [K14279]
- 127980975: U5 spliceosomal RNA [K14279]
- 127980976: U5 spliceosomal RNA [K14279]
- 127980977: U5 spliceosomal RNA [K14279]
- 127980978: U5 spliceosomal RNA [K14279]
- 127980979: U5 spliceosomal RNA [K14279]
- 127980981: U5 spliceosomal RNA [K14279]
- 127980982: U5 spliceosomal RNA [K14279]
- 127980983: U5 spliceosomal RNA [K14279]
- 127980984: U5 spliceosomal RNA [K14279]
- 127980985: U5 spliceosomal RNA [K14279]
- 127980987: U5 spliceosomal RNA [K14279]
- 127980988: U5 spliceosomal RNA [K14279]
- 127980989: U5 spliceosomal RNA [K14279]
- 127980990: U5 spliceosomal RNA [K14279]
- 127980991: U5 spliceosomal RNA [K14279]
- 127980992: U5 spliceosomal RNA [K14279]
- 127980993: U5 spliceosomal RNA [K14279]
- 127980994: U5 spliceosomal RNA [K14279]
- 127980995: U5 spliceosomal RNA [K14279]
- 127980996: U5 spliceosomal RNA [K14279]
- 127980998: U5 spliceosomal RNA [K14279]
- 127980999: U5 spliceosomal RNA [K14279]
- 127981000: U5 spliceosomal RNA [K14279]
- 127981001: U5 spliceosomal RNA [K14279]
- 127981002: U5 spliceosomal RNA [K14279]
- 127981003: U5 spliceosomal RNA [K14279]
- 127981004: U5 spliceosomal RNA [K14279]
- 127981005: U5 spliceosomal RNA [K14279]
- 127981006: U5 spliceosomal RNA [K14279]
- 127981007: U5 spliceosomal RNA [K14279]
- 127981009: U5 spliceosomal RNA [K14279]
- 127981010: U5 spliceosomal RNA [K14279]
- 127981012: U5 spliceosomal RNA [K14279]
- 127981013: U5 spliceosomal RNA [K14279]
- 127981014: U5 spliceosomal RNA [K14279]
- 127981016: U5 spliceosomal RNA [K14279]
- 127981017: U5 spliceosomal RNA [K14279]
- 127981018: U5 spliceosomal RNA [K14279]
- 127981019: U5 spliceosomal RNA [K14279]
- 127981020: U5 spliceosomal RNA [K14279]
- 127981022: U5 spliceosomal RNA [K14279]
- 127981023: U5 spliceosomal RNA [K14279]
- 127981024: U5 spliceosomal RNA [K14279]
- 127981025: U5 spliceosomal RNA [K14279]
- 127981026: U5 spliceosomal RNA [K14279]
- 127981028: U5 spliceosomal RNA [K14279]
- 127981029: U5 spliceosomal RNA [K14279]
- 127981030: U5 spliceosomal RNA [K14279]
- 127981031: U5 spliceosomal RNA [K14279]
- 127981032: U5 spliceosomal RNA [K14279]
- 127981034: U5 spliceosomal RNA [K14279]
- 127981035: U5 spliceosomal RNA [K14279]
- 127981036: U5 spliceosomal RNA [K14279]
- 127981037: U5 spliceosomal RNA [K14279]
- 127981038: U5 spliceosomal RNA [K14279]
- 127981039: U5 spliceosomal RNA [K14279]
- 127981040: U5 spliceosomal RNA [K14279]
- 127981041: U5 spliceosomal RNA [K14279]
- 127981042: U5 spliceosomal RNA [K14279]
- 127981044: U5 spliceosomal RNA [K14279]
- 127981046: U5 spliceosomal RNA [K14279]
- 127981047: U5 spliceosomal RNA [K14279]
- 127981048: U5 spliceosomal RNA [K14279]
- 127981049: U5 spliceosomal RNA [K14279]
- 127981050: U5 spliceosomal RNA [K14279]
- 127981051: U5 spliceosomal RNA [K14279]
- 127981052: U5 spliceosomal RNA [K14279]
- 127981065: U6 spliceosomal RNA [K14280]
- 127981760: U2 spliceosomal RNA [K14277]
- 127981771: U4 spliceosomal RNA [K14278]
- 127981782: U4 spliceosomal RNA [K14278]
- 127981793: U5 spliceosomal RNA [K14279]
- 127981804: U6 spliceosomal RNA [K14280]
- 127981815: U6 spliceosomal RNA [K14280]
- 127983798: SNW domain-containing protein 1 [K06063]
- 127983900: heterogeneous nuclear ribonucleoprotein U [K12888]
- 127983969: serine/arginine-rich splicing factor 4/5/6 [K12893]
- cdc40 (127984016): pre-mRNA-processing factor 17 [K12816]
- 127984071: RNA-binding protein 25 [K12822]
- crnkl1 (127984130): crooked neck-like protein 1 [K12869]
- 127984227: pre-mRNA branch site protein p14 [K12833]
- 127984601: U5 spliceosomal RNA [K14279]
- 127984602: U5 spliceosomal RNA [K14279]
- 127984603: U5 spliceosomal RNA [K14279]
- 127984605: U5 spliceosomal RNA [K14279]
- 127984606: U5 spliceosomal RNA [K14279]
- 127984607: U5 spliceosomal RNA [K14279]
- 127984608: U5 spliceosomal RNA [K14279]
- 127984609: U5 spliceosomal RNA [K14279]
- 127984610: U5 spliceosomal RNA [K14279]
- 127984611: U5 spliceosomal RNA [K14279]
- 127985681: transcription elongation regulator 1 [K12824]
- srsf1b (127985685): serine/arginine-rich splicing factor 1 [K12890]
- 127985769: ATP-dependent RNA helicase DDX46/PRP5 [K12811; EC 5.6.2.7]
- sart1 (127985872): U4/U6.U5 tri-snRNP-associated protein 1 [K11984]
- snrpd3l (127986102): small nuclear ribonucleoprotein D3 [K11088]
- rbm22 (127986231): pre-mRNA-splicing factor RBM22/SLT11 [K12872]
- 127986724: U4 spliceosomal RNA [K14278]
- 127986725: U4 spliceosomal RNA [K14278]
- 127986727: U4 spliceosomal RNA [K14278]
- 127986728: U4 spliceosomal RNA [K14278]
- 127986729: U4 spliceosomal RNA [K14278]
- 127986730: U4 spliceosomal RNA [K14278]
- 127986731: U4 spliceosomal RNA [K14278]
- 127986732: U4 spliceosomal RNA [K14278]
- 127986733: U4 spliceosomal RNA [K14278]
- 127986734: U4 spliceosomal RNA [K14278]
- 127986735: U4 spliceosomal RNA [K14278]
- 127986736: U4 spliceosomal RNA [K14278]
- 127986738: U4 spliceosomal RNA [K14278]
- 127986739: U4 spliceosomal RNA [K14278]
- 127986740: U4 spliceosomal RNA [K14278]
- 127986741: U4 spliceosomal RNA [K14278]
- 127986742: U4 spliceosomal RNA [K14278]
- 127986743: U4 spliceosomal RNA [K14278]
- 127986744: U4 spliceosomal RNA [K14278]
- 127986745: U4 spliceosomal RNA [K14278]
- 127986746: U4 spliceosomal RNA [K14278]
- 127986747: U4 spliceosomal RNA [K14278]
- 127986749: U4 spliceosomal RNA [K14278]
- 127986750: U4 spliceosomal RNA [K14278]
- 127986751: U6 spliceosomal RNA [K14280]
- 127987299: calcium homeostasis endoplasmic reticulum protein [K12841]
- 127987612: serine/arginine-rich splicing factor 3 [K12892]
- 127987882: calcium homeostasis endoplasmic reticulum protein [K12841]
- 127987999: U6 snRNA-associated Sm-like protein LSm3 [K12622]
- 127988091: heterogeneous nuclear ribonucleoprotein M [K12887]
- ncbp2 (127988108): nuclear cap-binding protein subunit 2 [K12883]
- 127988330: U6 snRNA-associated Sm-like protein LSm7 [K12626]
- 127990524: U4/U6.U5 tri-snRNP-associated protein 2 [K12847]
- 127993739: heterogeneous nuclear ribonucleoprotein K [K12886]
- 127994453: U4/U6 small nuclear ribonucleoprotein PRP4 [K12662]
- 128004441: U2-associated protein SR140 [K12842]
- srsf7a (128004806): serine/arginine-rich splicing factor 7 [K12896]
- 128008593: U1 spliceosomal RNA [K14276]
- 128008594: U6 spliceosomal RNA [K14280]
- 128011175: serine/arginine-rich splicing factor 4/5/6 [K12893]
- ddx23 (128011304): ATP-dependent RNA helicase DDX23/PRP28 [K12858; EC 5.6.2.7]
- snrpg (128011504): small nuclear ribonucleoprotein G [K11099]
- hnrnpa1b (128011516): heterogeneous nuclear ribonucleoprotein A1/A3 [K12741]
- ctnnbl1 (128011761): beta-catenin-like protein 1 [K12864]
- prpf6 (128011768): pre-mRNA-processing factor 6 [K12855]
- 128011795: protein CWC15 [K12863]
- 128012211: U1 spliceosomal RNA [K14276]
- 128012212: U1 spliceosomal RNA [K14276]
- 128012213: U1 spliceosomal RNA [K14276]
- 128012214: U1 spliceosomal RNA [K14276]
- 128012215: U1 spliceosomal RNA [K14276]
- 128012216: U1 spliceosomal RNA [K14276]
- 128012217: U1 spliceosomal RNA [K14276]
- 128012218: U1 spliceosomal RNA [K14276]
- 128012219: U1 spliceosomal RNA [K14276]
- 128012220: U1 spliceosomal RNA [K14276]
- 128012221: U1 spliceosomal RNA [K14276]
- 128012222: U1 spliceosomal RNA [K14276]
- 128012223: U1 spliceosomal RNA [K14276]
- 128012224: U1 spliceosomal RNA [K14276]
- 128012225: U1 spliceosomal RNA [K14276]
- 128012226: U1 spliceosomal RNA [K14276]
- 128012227: U1 spliceosomal RNA [K14276]
- 128012228: U1 spliceosomal RNA [K14276]
- 128012229: U1 spliceosomal RNA [K14276]
- 128012230: U1 spliceosomal RNA [K14276]
- 128012231: U1 spliceosomal RNA [K14276]
- 128012232: U1 spliceosomal RNA [K14276]
- 128012233: U1 spliceosomal RNA [K14276]
- 128012234: U1 spliceosomal RNA [K14276]
- 128012235: U1 spliceosomal RNA [K14276]
- 128012236: U1 spliceosomal RNA [K14276]
- 128012237: U1 spliceosomal RNA [K14276]
- 128012238: U1 spliceosomal RNA [K14276]
- 128012239: U1 spliceosomal RNA [K14276]
- 128012240: U1 spliceosomal RNA [K14276]
- 128012241: U1 spliceosomal RNA [K14276]
- 128012242: U1 spliceosomal RNA [K14276]
- 128012243: U1 spliceosomal RNA [K14276]
- 128012244: U1 spliceosomal RNA [K14276]
- 128012245: U1 spliceosomal RNA [K14276]
- 128012246: U1 spliceosomal RNA [K14276]
- 128012247: U1 spliceosomal RNA [K14276]
- 128012248: U1 spliceosomal RNA [K14276]
- 128012249: U1 spliceosomal RNA [K14276]
- 128012250: U1 spliceosomal RNA [K14276]
- 128012251: U1 spliceosomal RNA [K14276]
- 128012252: U1 spliceosomal RNA [K14276]
- 128012253: U1 spliceosomal RNA [K14276]
- 128012254: U1 spliceosomal RNA [K14276]
- 128012255: U1 spliceosomal RNA [K14276]
- 128012256: U1 spliceosomal RNA [K14276]
- 128012257: U1 spliceosomal RNA [K14276]
- 128012258: U1 spliceosomal RNA [K14276]
- 128012259: U1 spliceosomal RNA [K14276]
- 128012260: U1 spliceosomal RNA [K14276]
- 128012261: U1 spliceosomal RNA [K14276]
- 128012262: U1 spliceosomal RNA [K14276]
- 128012263: U1 spliceosomal RNA [K14276]
- 128012264: U1 spliceosomal RNA [K14276]
- 128012265: U1 spliceosomal RNA [K14276]
- 128012266: U1 spliceosomal RNA [K14276]
- 128012267: U1 spliceosomal RNA [K14276]
- 128012268: U1 spliceosomal RNA [K14276]
- 128012270: U1 spliceosomal RNA [K14276]
- 128012271: U1 spliceosomal RNA [K14276]
- 128012272: U1 spliceosomal RNA [K14276]
- 128012273: U1 spliceosomal RNA [K14276]
- 128012274: U1 spliceosomal RNA [K14276]
- 128012276: U1 spliceosomal RNA [K14276]
- 128012277: U1 spliceosomal RNA [K14276]
- 128012278: U1 spliceosomal RNA [K14276]
- 128012279: U1 spliceosomal RNA [K14276]
- 128012280: U1 spliceosomal RNA [K14276]
- 128012281: U1 spliceosomal RNA [K14276]
- 128012282: U1 spliceosomal RNA [K14276]
- 128012283: U1 spliceosomal RNA [K14276]
- 128012284: U1 spliceosomal RNA [K14276]
- 128012285: U1 spliceosomal RNA [K14276]
- 128012286: U1 spliceosomal RNA [K14276]
- 128012287: U1 spliceosomal RNA [K14276]
- 128012288: U1 spliceosomal RNA [K14276]
- 128012289: U1 spliceosomal RNA [K14276]
- 128012290: U1 spliceosomal RNA [K14276]
- 128012291: U1 spliceosomal RNA [K14276]
- 128012292: U1 spliceosomal RNA [K14276]
- 128012293: U1 spliceosomal RNA [K14276]
- 128012294: U1 spliceosomal RNA [K14276]
- 128012295: U1 spliceosomal RNA [K14276]
- 128012296: U1 spliceosomal RNA [K14276]
- 128012297: U1 spliceosomal RNA [K14276]
- 128012298: U1 spliceosomal RNA [K14276]
- 128012299: U1 spliceosomal RNA [K14276]
- 128012300: U1 spliceosomal RNA [K14276]
- 128012301: U1 spliceosomal RNA [K14276]
- 128012302: U1 spliceosomal RNA [K14276]
- 128012303: U1 spliceosomal RNA [K14276]
- 128012304: U1 spliceosomal RNA [K14276]
- 128012305: U1 spliceosomal RNA [K14276]
- 128012306: U1 spliceosomal RNA [K14276]
- 128012307: U1 spliceosomal RNA [K14276]
- 128012308: U1 spliceosomal RNA [K14276]
- 128012309: U1 spliceosomal RNA [K14276]
- 128012310: U1 spliceosomal RNA [K14276]
- 128012311: U1 spliceosomal RNA [K14276]
- 128012312: U1 spliceosomal RNA [K14276]
- 128012313: U1 spliceosomal RNA [K14276]
- 128012314: U1 spliceosomal RNA [K14276]
- 128012315: U1 spliceosomal RNA [K14276]
- 128012316: U1 spliceosomal RNA [K14276]
- 128012317: U1 spliceosomal RNA [K14276]
- 128012318: U1 spliceosomal RNA [K14276]
- 128012319: U1 spliceosomal RNA [K14276]
- 128012320: U1 spliceosomal RNA [K14276]
- 128012321: U1 spliceosomal RNA [K14276]
- 128012322: U1 spliceosomal RNA [K14276]
- 128012323: U1 spliceosomal RNA [K14276]
- 128012324: U1 spliceosomal RNA [K14276]
- 128012325: U1 spliceosomal RNA [K14276]
- 128012326: U1 spliceosomal RNA [K14276]
- 128012327: U1 spliceosomal RNA [K14276]
- 128012328: U1 spliceosomal RNA [K14276]
- 128012329: U1 spliceosomal RNA [K14276]
- 128012330: U1 spliceosomal RNA [K14276]
- 128012331: U1 spliceosomal RNA [K14276]
- 128012332: U1 spliceosomal RNA [K14276]
- 128012333: U1 spliceosomal RNA [K14276]
- 128012334: U1 spliceosomal RNA [K14276]
- 128012335: U1 spliceosomal RNA [K14276]
- 128012336: U1 spliceosomal RNA [K14276]
- 128012337: U1 spliceosomal RNA [K14276]
- 128012338: U1 spliceosomal RNA [K14276]
- 128012339: U1 spliceosomal RNA [K14276]
- 128012340: U1 spliceosomal RNA [K14276]
- 128012341: U1 spliceosomal RNA [K14276]
- 128012342: U1 spliceosomal RNA [K14276]
- 128012343: U1 spliceosomal RNA [K14276]
- 128012344: U1 spliceosomal RNA [K14276]
- 128012345: U1 spliceosomal RNA [K14276]
- 128012346: U1 spliceosomal RNA [K14276]
- 128012347: U1 spliceosomal RNA [K14276]
- 128012348: U1 spliceosomal RNA [K14276]
- 128012349: U1 spliceosomal RNA [K14276]
- 128012350: U1 spliceosomal RNA [K14276]
- 128012351: U1 spliceosomal RNA [K14276]
- 128012352: U1 spliceosomal RNA [K14276]
- 128012353: U1 spliceosomal RNA [K14276]
- 128012354: U1 spliceosomal RNA [K14276]
- 128012355: U1 spliceosomal RNA [K14276]
- 128012356: U1 spliceosomal RNA [K14276]
- 128012357: U1 spliceosomal RNA [K14276]
- 128012358: U1 spliceosomal RNA [K14276]
- 128012359: U1 spliceosomal RNA [K14276]
- 128012360: U1 spliceosomal RNA [K14276]
- 128012361: U1 spliceosomal RNA [K14276]
- 128012362: U1 spliceosomal RNA [K14276]
- 128012363: U1 spliceosomal RNA [K14276]
- 128012364: U1 spliceosomal RNA [K14276]
- 128012365: U1 spliceosomal RNA [K14276]
- 128012366: U1 spliceosomal RNA [K14276]
- 128012367: U1 spliceosomal RNA [K14276]
- 128012368: U1 spliceosomal RNA [K14276]
- 128012369: U1 spliceosomal RNA [K14276]
- 128012370: U1 spliceosomal RNA [K14276]
- 128012371: U1 spliceosomal RNA [K14276]
- 128012372: U1 spliceosomal RNA [K14276]
- 128012373: U1 spliceosomal RNA [K14276]
- 128012374: U1 spliceosomal RNA [K14276]
- 128012375: U1 spliceosomal RNA [K14276]
- 128012376: U1 spliceosomal RNA [K14276]
- 128012377: U1 spliceosomal RNA [K14276]
- 128012378: U1 spliceosomal RNA [K14276]
- 128012379: U1 spliceosomal RNA [K14276]
- 128012380: U1 spliceosomal RNA [K14276]
- 128012381: U1 spliceosomal RNA [K14276]
- 128012382: U1 spliceosomal RNA [K14276]
- 128012383: U1 spliceosomal RNA [K14276]
- 128012384: U1 spliceosomal RNA [K14276]
- 128012385: U1 spliceosomal RNA [K14276]
- 128012386: U1 spliceosomal RNA [K14276]
- 128012387: U1 spliceosomal RNA [K14276]
- 128012388: U1 spliceosomal RNA [K14276]
- 128012389: U1 spliceosomal RNA [K14276]
- 128012390: U1 spliceosomal RNA [K14276]
- 128012391: U1 spliceosomal RNA [K14276]
- 128012392: U1 spliceosomal RNA [K14276]
- 128012393: U1 spliceosomal RNA [K14276]
- 128012394: U1 spliceosomal RNA [K14276]
- 128012395: U1 spliceosomal RNA [K14276]
- 128012396: U1 spliceosomal RNA [K14276]
- 128012397: U1 spliceosomal RNA [K14276]
- 128012398: U1 spliceosomal RNA [K14276]
- 128012399: U1 spliceosomal RNA [K14276]
- 128012400: U1 spliceosomal RNA [K14276]
- 128012401: U1 spliceosomal RNA [K14276]
- 128012402: U1 spliceosomal RNA [K14276]
- 128012403: U1 spliceosomal RNA [K14276]
- 128012404: U1 spliceosomal RNA [K14276]
- 128012405: U1 spliceosomal RNA [K14276]
- 128012406: U1 spliceosomal RNA [K14276]
- 128012407: U1 spliceosomal RNA [K14276]
- 128012408: U1 spliceosomal RNA [K14276]
- 128012409: U1 spliceosomal RNA [K14276]
- 128012410: U1 spliceosomal RNA [K14276]
- 128012411: U1 spliceosomal RNA [K14276]
- 128012412: U1 spliceosomal RNA [K14276]
- 128012413: U1 spliceosomal RNA [K14276]
- 128012414: U1 spliceosomal RNA [K14276]
- 128012415: U1 spliceosomal RNA [K14276]
- 128012416: U1 spliceosomal RNA [K14276]
- 128012417: U1 spliceosomal RNA [K14276]
- 128012418: U1 spliceosomal RNA [K14276]
- 128012419: U1 spliceosomal RNA [K14276]
- 128012420: U1 spliceosomal RNA [K14276]
- 128012421: U1 spliceosomal RNA [K14276]
- 128012422: U1 spliceosomal RNA [K14276]
- 128012423: U1 spliceosomal RNA [K14276]
- 128012424: U2 spliceosomal RNA [K14277]
- 128012425: U2 spliceosomal RNA [K14277]
- 128012426: U2 spliceosomal RNA [K14277]
- 128012427: U2 spliceosomal RNA [K14277]
- 128012428: U2 spliceosomal RNA [K14277]
- 128012429: U2 spliceosomal RNA [K14277]
- 128012430: U2 spliceosomal RNA [K14277]
- 128012431: U2 spliceosomal RNA [K14277]
- 128012432: U2 spliceosomal RNA [K14277]
- 128012433: U1 spliceosomal RNA [K14276]
- 128012434: U2 spliceosomal RNA [K14277]
- 128012435: U2 spliceosomal RNA [K14277]
- 128012436: U2 spliceosomal RNA [K14277]
- 128012437: U2 spliceosomal RNA [K14277]
- 128012438: U2 spliceosomal RNA [K14277]
- 128012439: U2 spliceosomal RNA [K14277]
- 128012440: U2 spliceosomal RNA [K14277]
- 128012441: U2 spliceosomal RNA [K14277]
- 128012442: U2 spliceosomal RNA [K14277]
- 128012443: U2 spliceosomal RNA [K14277]
- 128012444: U1 spliceosomal RNA [K14276]
- 128012445: U2 spliceosomal RNA [K14277]
- 128012446: U2 spliceosomal RNA [K14277]
- 128012447: U2 spliceosomal RNA [K14277]
- 128012448: U2 spliceosomal RNA [K14277]
- 128012449: U2 spliceosomal RNA [K14277]
- 128012450: U2 spliceosomal RNA [K14277]
- 128012451: U2 spliceosomal RNA [K14277]
- 128012452: U2 spliceosomal RNA [K14277]
- 128012453: U2 spliceosomal RNA [K14277]
- 128012454: U2 spliceosomal RNA [K14277]
- 128012455: U1 spliceosomal RNA [K14276]
- 128012456: U2 spliceosomal RNA [K14277]
- 128012457: U2 spliceosomal RNA [K14277]
- 128012458: U2 spliceosomal RNA [K14277]
- 128012459: U2 spliceosomal RNA [K14277]
- 128012460: U2 spliceosomal RNA [K14277]
- 128012461: U2 spliceosomal RNA [K14277]
- 128012462: U2 spliceosomal RNA [K14277]
- 128012463: U2 spliceosomal RNA [K14277]
- 128012464: U2 spliceosomal RNA [K14277]
- 128012465: U2 spliceosomal RNA [K14277]
- 128012466: U1 spliceosomal RNA [K14276]
- 128012467: U2 spliceosomal RNA [K14277]
- 128012468: U2 spliceosomal RNA [K14277]
- 128012469: U2 spliceosomal RNA [K14277]
- 128012470: U2 spliceosomal RNA [K14277]
- 128012471: U2 spliceosomal RNA [K14277]
- 128012472: U2 spliceosomal RNA [K14277]
- 128012473: U2 spliceosomal RNA [K14277]
- 128012474: U2 spliceosomal RNA [K14277]
- 128012475: U2 spliceosomal RNA [K14277]
- 128012476: U2 spliceosomal RNA [K14277]
- 128012477: U1 spliceosomal RNA [K14276]
- 128012478: U2 spliceosomal RNA [K14277]
- 128012479: U2 spliceosomal RNA [K14277]
- 128012480: U2 spliceosomal RNA [K14277]
- 128012481: U2 spliceosomal RNA [K14277]
- 128012482: U2 spliceosomal RNA [K14277]
- 128012483: U2 spliceosomal RNA [K14277]
- 128012484: U2 spliceosomal RNA [K14277]
- 128012485: U2 spliceosomal RNA [K14277]
- 128012486: U2 spliceosomal RNA [K14277]
- 128012487: U2 spliceosomal RNA [K14277]
- 128012488: U1 spliceosomal RNA [K14276]
- 128012489: U2 spliceosomal RNA [K14277]
- 128012490: U2 spliceosomal RNA [K14277]
- 128012491: U2 spliceosomal RNA [K14277]
- 128012492: U2 spliceosomal RNA [K14277]
- 128012493: U2 spliceosomal RNA [K14277]
- 128012494: U2 spliceosomal RNA [K14277]
- 128012495: U2 spliceosomal RNA [K14277]
- 128012496: U2 spliceosomal RNA [K14277]
- 128012497: U2 spliceosomal RNA [K14277]
- 128012498: U2 spliceosomal RNA [K14277]
- 128012499: U1 spliceosomal RNA [K14276]
- 128012500: U2 spliceosomal RNA [K14277]
- 128012501: U2 spliceosomal RNA [K14277]
- 128012502: U2 spliceosomal RNA [K14277]
- 128012503: U2 spliceosomal RNA [K14277]
- 128012504: U2 spliceosomal RNA [K14277]
- 128012505: U2 spliceosomal RNA [K14277]
- 128012506: U2 spliceosomal RNA [K14277]
- 128012507: U2 spliceosomal RNA [K14277]
- 128012508: U2 spliceosomal RNA [K14277]
- 128012509: U2 spliceosomal RNA [K14277]
- 128012510: U1 spliceosomal RNA [K14276]
- 128012511: U2 spliceosomal RNA [K14277]
- 128012512: U2 spliceosomal RNA [K14277]
- 128012513: U2 spliceosomal RNA [K14277]
- 128012514: U2 spliceosomal RNA [K14277]
- 128012515: U2 spliceosomal RNA [K14277]
- 128012516: U2 spliceosomal RNA [K14277]
- 128012517: U2 spliceosomal RNA [K14277]
- 128012518: U2 spliceosomal RNA [K14277]
- 128012519: U2 spliceosomal RNA [K14277]
- 128012520: U2 spliceosomal RNA [K14277]
- 128012521: U1 spliceosomal RNA [K14276]
- 128012522: U2 spliceosomal RNA [K14277]
- 128012523: U2 spliceosomal RNA [K14277]
- 128012524: U2 spliceosomal RNA [K14277]
- 128012525: U2 spliceosomal RNA [K14277]
- 128012526: U2 spliceosomal RNA [K14277]
- 128012527: U2 spliceosomal RNA [K14277]
- 128012528: U2 spliceosomal RNA [K14277]
- 128012529: U2 spliceosomal RNA [K14277]
- 128012530: U2 spliceosomal RNA [K14277]
- 128012531: U2 spliceosomal RNA [K14277]
- 128012532: U1 spliceosomal RNA [K14276]
- 128012533: U2 spliceosomal RNA [K14277]
- 128012534: U2 spliceosomal RNA [K14277]
- 128012535: U2 spliceosomal RNA [K14277]
- 128012536: U2 spliceosomal RNA [K14277]
- 128012537: U2 spliceosomal RNA [K14277]
- 128012538: U2 spliceosomal RNA [K14277]
- 128012539: U2 spliceosomal RNA [K14277]
- 128012540: U2 spliceosomal RNA [K14277]
- 128012541: U2 spliceosomal RNA [K14277]
- 128012542: U2 spliceosomal RNA [K14277]
- 128012543: U1 spliceosomal RNA [K14276]
- 128012544: U2 spliceosomal RNA [K14277]
- 128012545: U2 spliceosomal RNA [K14277]
- 128012546: U2 spliceosomal RNA [K14277]
- 128012547: U2 spliceosomal RNA [K14277]
- 128012548: U2 spliceosomal RNA [K14277]
- 128012549: U2 spliceosomal RNA [K14277]
- 128012550: U2 spliceosomal RNA [K14277]
- 128012551: U2 spliceosomal RNA [K14277]
- 128012552: U2 spliceosomal RNA [K14277]
- 128012553: U2 spliceosomal RNA [K14277]
- 128012554: U1 spliceosomal RNA [K14276]
- 128012555: U2 spliceosomal RNA [K14277]
- 128012556: U2 spliceosomal RNA [K14277]
- 128012557: U2 spliceosomal RNA [K14277]
- 128012558: U2 spliceosomal RNA [K14277]
- 128012559: U2 spliceosomal RNA [K14277]
- 128012560: U2 spliceosomal RNA [K14277]
- 128012561: U2 spliceosomal RNA [K14277]
- 128012562: U2 spliceosomal RNA [K14277]
- 128012563: U2 spliceosomal RNA [K14277]
- 128012564: U2 spliceosomal RNA [K14277]
- 128012565: U1 spliceosomal RNA [K14276]
- 128012566: U2 spliceosomal RNA [K14277]
- 128012567: U2 spliceosomal RNA [K14277]
- 128012568: U2 spliceosomal RNA [K14277]
- 128012569: U2 spliceosomal RNA [K14277]
- 128012570: U2 spliceosomal RNA [K14277]
- 128012572: U2 spliceosomal RNA [K14277]
- 128012573: U2 spliceosomal RNA [K14277]
- 128012574: U2 spliceosomal RNA [K14277]
- 128012575: U2 spliceosomal RNA [K14277]
- 128012576: U2 spliceosomal RNA [K14277]
- 128012577: U1 spliceosomal RNA [K14276]
- 128012578: U2 spliceosomal RNA [K14277]
- 128012579: U2 spliceosomal RNA [K14277]
- 128012580: U2 spliceosomal RNA [K14277]
- 128012581: U2 spliceosomal RNA [K14277]
- 128012582: U2 spliceosomal RNA [K14277]
- 128012583: U2 spliceosomal RNA [K14277]
- 128012584: U2 spliceosomal RNA [K14277]
- 128012585: U2 spliceosomal RNA [K14277]
- 128012586: U2 spliceosomal RNA [K14277]
- 128012587: U2 spliceosomal RNA [K14277]
- 128012588: U1 spliceosomal RNA [K14276]
- 128012589: U2 spliceosomal RNA [K14277]
- 128012590: U2 spliceosomal RNA [K14277]
- 128012591: U2 spliceosomal RNA [K14277]
- 128012592: U2 spliceosomal RNA [K14277]
- 128012593: U2 spliceosomal RNA [K14277]
- 128012594: U2 spliceosomal RNA [K14277]
- 128012595: U2 spliceosomal RNA [K14277]
- 128012596: U2 spliceosomal RNA [K14277]
- 128012597: U2 spliceosomal RNA [K14277]
- 128012598: U2 spliceosomal RNA [K14277]
- 128012599: U1 spliceosomal RNA [K14276]
- 128012600: U2 spliceosomal RNA [K14277]
- 128012601: U2 spliceosomal RNA [K14277]
- 128012602: U2 spliceosomal RNA [K14277]
- 128012603: U2 spliceosomal RNA [K14277]
- 128012604: U2 spliceosomal RNA [K14277]
- 128012605: U2 spliceosomal RNA [K14277]
- 128012606: U2 spliceosomal RNA [K14277]
- 128012607: U2 spliceosomal RNA [K14277]
- 128012608: U2 spliceosomal RNA [K14277]
- 128012609: U2 spliceosomal RNA [K14277]
- 128012610: U1 spliceosomal RNA [K14276]
- 128012611: U2 spliceosomal RNA [K14277]
- 128012612: U2 spliceosomal RNA [K14277]
- 128012613: U2 spliceosomal RNA [K14277]
- 128012614: U2 spliceosomal RNA [K14277]
- 128012615: U2 spliceosomal RNA [K14277]
- 128012616: U2 spliceosomal RNA [K14277]
- 128012617: U2 spliceosomal RNA [K14277]
- 128012618: U2 spliceosomal RNA [K14277]
- 128012619: U2 spliceosomal RNA [K14277]
- 128012620: U2 spliceosomal RNA [K14277]
- 128012621: U1 spliceosomal RNA [K14276]
- 128012622: U2 spliceosomal RNA [K14277]
- 128012623: U2 spliceosomal RNA [K14277]
- 128012624: U2 spliceosomal RNA [K14277]
- 128012625: U2 spliceosomal RNA [K14277]
- 128012626: U2 spliceosomal RNA [K14277]
- 128012627: U2 spliceosomal RNA [K14277]
- 128012628: U2 spliceosomal RNA [K14277]
- 128012629: U2 spliceosomal RNA [K14277]
- 128012630: U2 spliceosomal RNA [K14277]
- 128012631: U2 spliceosomal RNA [K14277]
- 128012632: U1 spliceosomal RNA [K14276]
- 128012633: U2 spliceosomal RNA [K14277]
- 128012634: U2 spliceosomal RNA [K14277]
- 128012635: U2 spliceosomal RNA [K14277]
- 128012636: U2 spliceosomal RNA [K14277]
- 128012637: U2 spliceosomal RNA [K14277]
- 128012638: U2 spliceosomal RNA [K14277]
- 128012643: U1 spliceosomal RNA [K14276]
- 128012654: U1 spliceosomal RNA [K14276]
- 128012656: U2 spliceosomal RNA [K14277]
- 128012664: U2 spliceosomal RNA [K14277]
- 128012665: U1 spliceosomal RNA [K14276]
- 128012666: U2 spliceosomal RNA [K14277]
- 128012667: U2 spliceosomal RNA [K14277]
- 128012669: U2 spliceosomal RNA [K14277]
- 128012672: U2 spliceosomal RNA [K14277]
- 128012676: U1 spliceosomal RNA [K14276]
- 128012679: U2 spliceosomal RNA [K14277]
- 128012680: U2 spliceosomal RNA [K14277]
- 128012681: U2 spliceosomal RNA [K14277]
- 128012682: U2 spliceosomal RNA [K14277]
- 128012684: U2 spliceosomal RNA [K14277]
- 128012685: U2 spliceosomal RNA [K14277]
- 128012687: U1 spliceosomal RNA [K14276]
- 128012691: U2 spliceosomal RNA [K14277]
- 128012697: U6 spliceosomal RNA [K14280]
- 128012698: U1 spliceosomal RNA [K14276]
- 128012699: U6 spliceosomal RNA [K14280]
- 128013692: U1 spliceosomal RNA [K14276]
- snrnp27 (128013827): U4/U6.U5 tri-snRNP-associated protein 3 [K12846]
- 128014785: U4 spliceosomal RNA [K14278]
- 128015032: U1 spliceosomal RNA [K14276]
- 128015035: U6 spliceosomal RNA [K14280]
- 128015036: U6 spliceosomal RNA [K14280]
- 128015037: U6 spliceosomal RNA [K14280]
- 128015038: U6 spliceosomal RNA [K14280]
- 128015039: U6 spliceosomal RNA [K14280]
- 128015040: U6 spliceosomal RNA [K14280]
- 128015041: U6 spliceosomal RNA [K14280]
- 128015042: U6 spliceosomal RNA [K14280]
- 128015044: U6 spliceosomal RNA [K14280]
- 128015045: U6 spliceosomal RNA [K14280]
- 128015046: U6 spliceosomal RNA [K14280]
- 128015047: U6 spliceosomal RNA [K14280]
- 128015048: U6 spliceosomal RNA [K14280]
- 128015049: U6 spliceosomal RNA [K14280]
- 128015050: U6 spliceosomal RNA [K14280]
- 128015051: U6 spliceosomal RNA [K14280]
- 128015052: U6 spliceosomal RNA [K14280]
- 128015053: U6 spliceosomal RNA [K14280]
- 128015055: U6 spliceosomal RNA [K14280]
- 128015056: U6 spliceosomal RNA [K14280]
- 128015057: U6 spliceosomal RNA [K14280]
- 128015058: U6 spliceosomal RNA [K14280]
- 128015059: U6 spliceosomal RNA [K14280]
- 128015061: U6 spliceosomal RNA [K14280]
- 128015062: U6 spliceosomal RNA [K14280]
- 128015063: U6 spliceosomal RNA [K14280]
- 128015064: U6 spliceosomal RNA [K14280]
- 128015065: U6 spliceosomal RNA [K14280]
- 128015066: U6 spliceosomal RNA [K14280]
- 128015067: U6 spliceosomal RNA [K14280]
- 128015068: U6 spliceosomal RNA [K14280]
- 128015566: U6 snRNA-associated Sm-like protein LSm2 [K12621]
- 128015656: pre-mRNA-splicing factor 38A [K12849]
- 128015781: peptidyl-prolyl cis-trans isomerase-like 1 [K12733; EC 5.2.1.8]
- srsf3a (128015800): serine/arginine-rich splicing factor 3 [K12892]

Name of this pathway: Spliceosome - Carassius gibelio (silver crucian carp)
KEGG pathway cgib03040
